Iron-sulfur cluster biosynthesis in Providencia burhodogranariea DSM 19968

Class: Cofactor biosynthesis. Proteins placed by automatic annotation (unreviewed entries).

Member: cysteine desulfurase (EC 2.8.1.7). Genes: iscS (OOA_02657, K8X4Q1)
  (sulfur carrier)-H + L-cysteine = (sulfur carrier)-SH + L-alanine [RHEA:43892]
